Organism: Homo sapiens
Evidence: text mining, prediction, high-throughput screens or automatic expansion of pathway diagrams; not curated as such by hand

Text-mined or predicted regulation:
Transcription factors without a cited paper, each regulates transcription of [this gene product]: E2F1, ETS1, FOXA1, HNF4A, STAT1 [PAZAR, DoRothEA confidence D]

Target: DCLRE1A
Identifier: Q6PJP8
Protein name: DNA cross-link repair 1A protein